# angiotensin IV signaling pathway

Organism: Mus musculus
Source: Rat Genome Database Pathway Ontology annotations
Evidence codes: ISO sequence orthology

Angiotensin IV is derived from angiotensin III through the action of aminopeptidase N. The receptor for angiotensin IV has been shown to be the insulin-regulated membrane aminopeptidase. Studies suggest that angiotensin IV signaling activates a number of intracellular second messenger systems and plays a role in vascular remodeling and memory.

Genes annotated directly (4):
- Agt (angiotensinogen): ISO PMID:11282364
- Rnpep (arginyl aminopeptidase (aminopeptidase B)): ISO PMID:16537183
- Anpep (alanyl aminopeptidase, membrane): ISO PMID:16537183
- Lnpep (leucyl/cystinyl aminopeptidase): ISO PMID:12591177

Identifier: PW:0000458
Parent terms: is a angiotensin signaling pathway
